# Solute transport > porins > outer membrane porin (OEP40)

Organism: Schrenkiella parvula
Source: MapMan bin assignment (PLAZA 5.0)

Genes assigned to this bin (1):
- Sp5g04730

Identifier: 24.4.6
Parent bin: Solute transport > porins
